One subsystem of EMBL GEMs Marinitoga piezophila KA3, a genome-scale metabolic model of Marinitoga piezophila KA3: 19 reactions and 25 genes.
The model file names no subsystems; reactions are grouped by the subsystem or pathway that their identifiers have in BiGG, VMH, KEGG or MetaCyc, so a group may be only a fragment of its pathway.

- D-Glycerate 2-phosphate <=> H2O + Phosphoenolpyruvate in the cytosol. Enolase (EC 4.2.1.11), encoded by WP_014297302.1.
- ADP + H+ + Phosphoenolpyruvate => ATP + Pyruvate in the cytosol. Pyruvate kinase (EC 2.7.1.40), encoded by WP_041638687.1.
- L-Lactate + Nicotinamide adenine dinucleotide <=> H+ + Nicotinamide adenine dinucleotide - reduced + Pyruvate in the cytosol. L-lactate dehydrogenase (EC 1.1.1.27), no gene assigned.
- Nicotinamide adenine dinucleotide + Dihydrolipolprotein => H+ + Nicotinamide adenine dinucleotide - reduced + Lipoylprotein in the cytosol. Glycine-cleavage complex (EC 1.8.1.4), encoded by WP_014295556.1.
- D-Glycerate 2-phosphate <=> 3-Phospho-D-glycerate in the cytosol. Phosphoglycerate mutase (EC 5.4.2.12), encoded by WP_014296038.1 or WP_014296549.1 or WP_041639183.1.
- 3-Phospho-D-glycerate + ATP <=> 3-Phospho-D-glyceroyl phosphate + ADP in the cytosol. Phosphoglycerate kinase (EC 2.7.2.3), encoded by WP_014295641.1.
- Glyceraldehyde 3-phosphate + Nicotinamide adenine dinucleotide + Phosphate <=> 3-Phospho-D-glyceroyl phosphate + H+ + Nicotinamide adenine dinucleotide - reduced in the cytosol. Glyceraldehyde-3-phosphate dehydrogenase (EC 1.2.1.59), encoded by WP_014295640.1.
- D-Fructose 1,6-bisphosphate <=> Dihydroxyacetone phosphate + Glyceraldehyde 3-phosphate in the cytosol. Fructose-bisphosphate aldolase (EC 4.1.2.13), encoded by WP_014296895.1.
- Dihydroxyacetone phosphate <=> Glyceraldehyde 3-phosphate in the cytosol. Triose-phosphate isomerase (EC 5.3.1.1), encoded by WP_014295641.1.
- D-Fructose 1,6-bisphosphate + H2O => D-Fructose 6-phosphate + Phosphate in the cytosol. Fructose-bisphosphatase (EC 3.1.3.11), encoded by WP_014296692.1 or WP_014297332.1.
- ATP + D-Fructose 6-phosphate => ADP + D-Fructose 1,6-bisphosphate + H+ in the cytosol. Phosphofructokinase (EC 2.7.1.11), encoded by WP_014295887.1 or WP_014296156.1 or WP_014297046.1 or WP_014297233.1 or WP_041638685.1.
- D-Glucose 6-phosphate <=> D-Fructose 6-phosphate in the cytosol. Glucose-6-phosphate isomerase (EC 5.3.1.9), encoded by WP_014295589.1.
- D-Glucose 6-phosphate + H2O => D-Glucose + Phosphate in the cytosol. Glucose-6-phosphate phosphatase (EC 3.1.3.9), encoded by WP_083635605.1.
- ATP + D-Glucose => ADP + D-Glucose 6-phosphate + H+ in the cytosol. Hexokinase (D-glucose:ATP) (EC 2.7.1.2), encoded by WP_014296506.1 or WP_014296747.1.
- Glycogen => Branching glycogen in the cytosol. 1,4-alpha-glucan branching enzyme (glycogen -> bglycogen) (EC 2.4.1.18), encoded by WP_014296184.1.
- Branching glycogen => Glycogen in the cytosol. Glycogen debranching enzyme (bglycogen -> glycogen) (EC 2.4.1.18), no gene assigned.
- Glycogen + Phosphate => D-Glucose 1-phosphate in the cytosol. Glycogen phosphorylase, encoded by WP_014295659.1 or WP_014296184.1.
- ATP + D-Glucose 1-phosphate + H+ => ADPglucose + Diphosphate in the cytosol. Glucose-1-phosphate adenylyltransferase (EC 2.7.7.27), encoded by WP_014296021.1 or WP_014296022.1.
- ADPglucose => ADP + Glycogen + H+ in the cytosol. Glycogen synthase (ADPGlc) (EC 2.4.1.21), encoded by WP_014296945.1.

Subsystem: Glycolysis / Gluconeogenesis